# Protein modification > peptide maturation > mitochondrion

Organism: Arabidopsis thaliana
Source: MapMan bin assignment (Mercator4 X4, Ensembl Plants 39)

Protein modification > peptide maturation > mitochondrion > IMP inner mitochondrial membrane signal peptidase heterodimer (4):
- AT1G23465 (Peptidase S24/S26A/S26B/S26C family protein)
- AT1G29960 (Peptidase S24/S26A/S26B/S26C family protein)
- AT1G53530 (Peptidase S24/S26A/S26B/S26C family protein)
- AT3G08980 (Peptidase S24/S26A/S26B/S26C family protein)

Protein modification > peptide maturation > mitochondrion > MPP mitochondrial signal peptidase heterodimer (1):
- AT1G51980 (Insulinase (Peptidase family M16) protein)

Protein modification > peptide maturation > mitochondrion > ICP55 preprotein processing protease (1):
- AT1G09300 (Metallopeptidase M24 family protein)

Protein modification > peptide maturation > mitochondrion > OCT1/MIP mitochondrial intermediate peptidase (1):
AT5G51540

Protein modification > peptide maturation > mitochondrion > PreP organellar peptidasome (2):
PREP1, PREP2

Protein modification > peptide maturation > mitochondrion > ATP23 preprotein processing peptidase (1):
AT3G03420

Identifier: 18.14.2
Parent bin: Protein modification > peptide maturation
Child terms with annotated genes: Protein modification > peptide maturation > mitochondrion > IMP inner mitochondrial membrane signal peptidase heterodimer (4); Protein modification > peptide maturation > mitochondrion > MPP mitochondrial signal peptidase heterodimer (1); Protein modification > peptide maturation > mitochondrion > ICP55 preprotein processing protease (1); Protein modification > peptide maturation > mitochondrion > OCT1/MIP mitochondrial intermediate peptidase (1); Protein modification > peptide maturation > mitochondrion > PreP organellar peptidasome (2); Protein modification > peptide maturation > mitochondrion > ATP23 preprotein processing peptidase (1)
